Glycine biosynthesis in Mycobacterium innocens

Class: Amino-acid biosynthesis. Proteins placed by automatic annotation (unreviewed entries).

Sub-pathway: glycine from L-serine
Step 1 of 1: glycine hydroxymethyltransferase (EC 2.1.2.1). Genes: glyA1 (LAUMK13_04123, A0A498QAN3)
  (6R)-5,10-methylene-5,6,7,8-tetrahydrofolate + glycine + H2O = (6S)-5,6,7,8-tetrahydrofolate + L-serine [RHEA:15481]
